UMP biosynthesis via salvage pathway in Planococcus koreensis

Class: Pyrimidine metabolism. Proteins placed by automatic annotation (unreviewed entries).

Sub-pathway: UMP from uracil
Step 1 of 1: uracil phosphoribosyltransferase (EC 2.4.2.9). Genes: upp (HNQ44_000885, A0A7W8CQ88)
  UMP + diphosphate = 5-phospho-alpha-D-ribose 1-diphosphate + uracil [RHEA:13017]

Sub-pathway: UMP from uridine
Step 1 of 1: uridine/cytidine kinase (EC 2.7.1.48). Genes: udk (HNQ44_002215, A0A7W8CSI9)
  uridine + ATP = UMP + ADP + H(+) [RHEA:16825]
  cytidine + ATP = CMP + ADP + H(+) [RHEA:24674]
